AGORA2 Acinetobacter johnsonii ANC 3681: Phenylpropanoid biosynthesis
Organism: Acinetobacter johnsonii ANC 3681
4 reactions and 1 gene.

- Coniferaldehyde + Water + Nicotinamide adenine dinucleotide phosphate <-> Ferulate + 2 proton + Nicotinamide adenine dinucleotide phosphate - reduced in the cytosol. Coniferyl aldehyde:NADP oxidoreductase, encoded by hemA [F946_RS12400] or hemA [WP_004982785.1].
- Coniferaldehyde + Water + Nicotinamide adenine dinucleotide <-> Ferulate + 2 proton + Nicotinamide adenine dinucleotide - reduced in the cytosol. Coniferyl aldehyde:NAD oxidoreductase, encoded by hemA [WP_004982785.1] or hemA [F946_RS12400].
- Water + Nicotinamide adenine dinucleotide phosphate + Sinapaldehyde <-> 2 proton + Nicotinamide adenine dinucleotide phosphate - reduced + Sinapate in the cytosol. sinapoyl aldehyde:NADP oxidoreductase, encoded by hemA [F946_RS12400] or hemA [WP_004982785.1].
- Water + Nicotinamide adenine dinucleotide + Sinapaldehyde <-> 2 proton + Nicotinamide adenine dinucleotide - reduced + Sinapate in the cytosol. sinapoyl aldehyde:NAD oxidoreductase, encoded by hemA [F946_RS12400] or hemA [WP_004982785.1].